Organism: Rubricella aquisinus. Proteins placed by automatic annotation (unreviewed entries).

Sub-pathway: protein N(6)-(lipoyl)lysine from octanoyl-[acyl-carrier-protein]
Step 1 of 2: lipoyl(octanoyl) transferase (EC 2.3.1.181). Genes: lipB (FHS89_002301, A0A840X347)
  octanoyl-[ACP] + L-lysyl-[protein] = N(6)-octanoyl-L-lysyl-[protein] + holo-[ACP] + H(+) [RHEA:17665]
Step 2 of 2: lipoyl synthase (EC 2.8.1.8). Genes: lipA (FHS89_000784, A0A840WI25)
  [[Fe-S] cluster scaffold protein carrying a second [4Fe-4S](2+) cluster] + N(6)-octanoyl-L-lysyl-[protein] + 2 oxidized [2Fe-2S]-[ferredoxin] + 2 S-adenosyl-L-methionine + 4 H(+) = [[Fe-S] cluster scaffold protein] + N(6)-[(R)-dihydrolipoyl]-L-lysyl-[protein] + 4 Fe(3+) + 2 hydrogen sulfide + 2 5'-deoxyadenosine + 2 L-methionine + 2 reduced [2Fe-2S]-[ferredoxin] [RHEA:16585]

Pathway: protein lipoylation via endogenous pathway (protein modification) in Rubricella aquisinus.
